One subsystem of EMBL GEMs Legionella quinlivanii CDC 1442 AUS E, a genome-scale metabolic model of Legionella quinlivanii CDC 1442 AUS E: 25 reactions and 16 genes.
The model file names no subsystems; reactions are grouped by the subsystem or pathway that their identifiers have in BiGG, VMH, KEGG or MetaCyc, so a group may be only a fragment of its pathway.

1. Acetaldehyde reversible transport
   Acetaldehyde [extracellular space] <-> Acetaldehyde [cytosol]
   Genes: none (spontaneous)

2. L arganine reversible transport via proton symport
   L-Arginine [extracellular space] + H+ [extracellular space] -> L-Arginine [cytosol] + H+ [cytosol]
   Genes: WP_058506873.1 or WP_058508925.1

3. Aspartate transport via proton symport (2 H)
   L-Aspartate [extracellular space] + 2 H+ [extracellular space] -> L-Aspartate [cytosol] + 2 H+ [cytosol]
   Genes: WP_058506528.1

4. Benzoate transport (diffusion)
   Benzoate [extracellular space] <-> Benzoate [cytosol]
   Genes: none (spontaneous)

5. CO2 transporter via diffusion
   CO2 [extracellular space] <-> CO2 [cytosol]
   Genes: none (spontaneous)

6. Ethanolamine transport via diffusion  extracellular
   Ethanolamine [extracellular space] <-> Ethanolamine [cytosol]

7. Fumarate transport via proton symport (2 H)
   Fumarate [extracellular space] + 2 H+ [extracellular space] -> Fumarate [cytosol] + 2 H+ [cytosol]
   Genes: WP_058506528.1

8. D-glucose transport in via proton symport
   D-Glucose [extracellular space] + H+ [extracellular space] -> D-Glucose [cytosol] + H+ [cytosol]
   Genes: WP_058507393.1

9. Glutathione transport
   Reduced glutathione [extracellular space] -> Reduced glutathione [cytosol]

10. H2O transport via diffusion
   H2O [extracellular space] <-> H2O [cytosol]
   Genes: none (spontaneous)

11. H2St
   Hydrogen sulfide [extracellular space] <-> Hydrogen sulfide [cytosol]
   Genes: none (spontaneous)

12. Potassium reversible transport  via proton symport
   H+ [extracellular space] + Potassium [extracellular space] -> H+ [cytosol] + Potassium [cytosol]
   Genes: WP_058507969.1 or WP_058508146.1

13. L lysine reversible transport via proton symport
   H+ [extracellular space] + L-Lysine [extracellular space] -> H+ [cytosol] + L-Lysine [cytosol]
   Genes: WP_058507928.1

14. Malate transport via proton symport (2 H)
   2 H+ [extracellular space] + L-Malate [extracellular space] -> 2 H+ [cytosol] + L-Malate [cytosol]
   Genes: WP_058506528.1

15. Sodium proton antiporter  HNA is 11
   Sodium [cytosol] + H+ [extracellular space] -> H+ [cytosol] + Sodium [extracellular space]
   Genes: WP_058506362.1

16. Ammonia reversible transport
   Ammonium [extracellular space] <-> Ammonium [cytosol]
   Genes: WP_058508026.1 (can also be spontaneous)

17. NO transport (diffusion)
   Nitric oxide [extracellular space] <-> Nitric oxide [cytosol]

18. O2 transport  diffusion
   O2 [extracellular space] <-> O2 [cytosol]
   Genes: none (spontaneous)

19. Phosphate reversible transport via symport
   H+ [extracellular space] + Phosphate [extracellular space] <-> H+ [cytosol] + Phosphate [cytosol]
   Genes: WP_058506788.1 or WP_058507788.1 or WP_058508136.1

20. L proline reversible transport via proton symport
   H+ [extracellular space] + L-Proline [extracellular space] <-> H+ [cytosol] + L-Proline [cytosol]
   Genes: WP_058507396.1 or WP_058508471.1

21. Putrescine/ornithine antiporter
   Ornithine [cytosol] + Putrescine [extracellular space] <-> Putrescine [cytosol] + Ornithine [extracellular space]
   Genes: WP_058507026.1

22. Pyridoxine transport via diffusion
   Pyridoxine [extracellular space] <-> Pyridoxine [cytosol]

23. Spermidine transport out via proton antiport
   Spermidine [cytosol] + H+ [extracellular space] -> H+ [cytosol] + Spermidine [extracellular space]
   Genes: WP_058507836.1

24. Succinate transport via proton symport (2 H)
   2 H+ [extracellular space] + Succinate [extracellular space] -> 2 H+ [cytosol] + Succinate [cytosol]
   Genes: WP_058506528.1

25. Succinate transport via proton symport
   H+ [extracellular space] + Succinate [extracellular space] <-> H+ [cytosol] + Succinate [cytosol]
   Genes: WP_058506528.1

Subsystem: Transport, extracellular